Malonyl-CoA biosynthesis in Desulfomicrobium baculatum DSM 4028

Class: Lipid metabolism. Proteins placed by automatic annotation (unreviewed entries).

Sub-pathway: malonyl-CoA from acetyl-CoA
Step 1 of 1: acetyl-CoA carboxytransferase (EC 2.1.3.15). Genes: Dbac_0322 (C7LVA7)
  N(6)-carboxybiotinyl-L-lysyl-[protein] + acetyl-CoA = N(6)-biotinyl-L-lysyl-[protein] + malonyl-CoA [RHEA:54728]
